Coenzyme F420 biosynthesis in Nocardia ninae NBRC 108245

Class: Cofactor biosynthesis. Proteins placed by automatic annotation (unreviewed entries).

Member: 2-phospho-L-lactate transferase (EC 2.7.8.28). Genes: cofD (NN4_88140, A0A511MUM0)
  enolpyruvoyl-2-diphospho-5'-guanosine + 7,8-didemethyl-8-hydroxy-5-deazariboflavin = dehydro coenzyme F420-0 + GMP + H(+) [RHEA:27510]
Member: phosphoenolpyruvate guanylyltransferase (EC 2.7.7.105). Genes: cofC (NN4_67430, A0A511MNQ0)
  phosphoenolpyruvate + GTP + H(+) = enolpyruvoyl-2-diphospho-5'-guanosine + diphosphate [RHEA:30519]
